Pathway: beta-Lactam resistance - Nitrobacter hamburgensis
KEGG pathway nha01501
Organism: Nitrobacter hamburgensis (Prokaryotes > Bacteria > Alphaproteobacteria > Nitrobacter)
Derived from the reference map by orthology, which does not show that the pathway is active here.
Class: Human Diseases > Drug resistance: antimicrobial

## Interactions and regulation (reference wiring, genes placed by orthology)
Key: -> activation, -| inhibition, => induced expression, =| repressed expression, --- binding, -+- dissociation, ..> indirect effect, -/- lost interaction, ... state change.
Nham_0446 [penP] -| beta-Lactam antibiotics
beta-Lactam antibiotics -| Nham_1824 [mrcA]/Nham_1403 [mrcA]/Nham_0227 [mrcA]; Nham_1273 [ftsI]; the complex of Nham_3538 [acrB]/Nham_0993 [acrB] + Nham_3539 [acrA]/Nham_0992 [acrA] + Nham_1826 [tolC]/Nham_3601 [oprM]/Nham_2066 [oprM]
beta-Lactam antibiotics -> Nham_3691 [ampG] (indirect effect)
Nham_3691 [ampG] -> Nham_1760 [nagZ] (indirect effect)

## Genes
Nham_3691: major facilitator superfamily MFS_1 [K08218]
Nham_1760: Beta-N-acetylhexosaminidase [K01207; EC 3.2.1.52]
Nham_0446: Beta-lactamase [K17836; EC 3.5.2.6]
Nham_3539: secretion protein HlyD [K03585]
Nham_0992: secretion protein HlyD [K03585]
Nham_3538: Hydrophobe/amphiphile efflux-1 HAE1 [K18138]
Nham_0993: Hydrophobe/amphiphile efflux-1 HAE1 [K18138]
Nham_3601: RND efflux system, outer membrane lipoprotein, NodT [K18139]
Nham_2066: RND efflux system, outer membrane lipoprotein, NodT [K18139]
Nham_1826: Type I secretion outer membrane protein, TolC [K12340]
Nham_1824: Penicillin-binding protein 1A [K05366; EC 2.4.99.28, 3.4.16.4]
Nham_1403: Penicillin-binding protein 1A [K05366; EC 2.4.99.28, 3.4.16.4]
Nham_0227: Penicillin-binding protein 1A [K05366; EC 2.4.99.28, 3.4.16.4]
Nham_1273: Peptidoglycan glycosyltransferase [K03587; EC 3.4.16.4]
